# Bacterial secretion system - Rossellomorea aquimaris
KEGG pathway raz03070
Organism: Rossellomorea aquimaris (Prokaryotes > Bacteria > Bacilli > Rossellomorea)
Projected from a reference pathway through KEGG orthologs, so not all of it need apply to this organism.
Class: Environmental Information Processing > Membrane transport

[Genes]
secDF (U9J35_15965): protein translocase subunit SecDF [K12257]
secE (U9J35_00660): preprotein translocase subunit SecE [K03073]
secG (U9J35_19645): preprotein translocase subunit SecG [K03075]
secY (U9J35_00835): preprotein translocase subunit SecY [K03076]
yajC (U9J35_15995): preprotein translocase subunit YajC [K03210]
yidC (U9J35_12930): membrane protein insertase YidC [K03217]
spoIIIJ (U9J35_22760): YidC family membrane integrase SpoIIIJ [K03217]
secA (U9J35_20050): preprotein translocase subunit SecA [K03070; EC 7.4.2.8]
ftsY (U9J35_09735): signal recognition particle-docking protein FtsY [K03110]
ffh (U9J35_09745): signal recognition particle protein [K03106; EC 3.6.5.4]
U9J35_01500: twin-arginine translocase TatA/TatE family subunit [K03116]
U9J35_03895: twin-arginine translocase TatA/TatE family subunit [K03116]
U9J35_11670: twin-arginine translocase TatA/TatE family subunit [K03116]
tatC (U9J35_01505): twin-arginine translocase subunit TatC [K03118]
tatC (U9J35_03905): twin-arginine translocase subunit TatC [K03118]
